Chorismate biosynthesis in Paralteromonas sediminis

Class: Metabolic intermediate biosynthesis. Proteins placed by automatic annotation (unreviewed entries).

Sub-pathway: chorismate from D-erythrose 4-phosphate and phosphoenolpyruvate
Step 1 of 7: 3-deoxy-7-phosphoheptulonate synthase (EC 2.5.1.54). Genes: DRW07_03785 (A0A3N5Y3E0)
  D-erythrose 4-phosphate + phosphoenolpyruvate + H2O = 7-phospho-2-dehydro-3-deoxy-D-arabino-heptonate + phosphate [RHEA:14717]
Step 2 of 7: 3-dehydroquinate synthase (EC 4.2.3.4). Genes: aroB (DRW07_09770, A0A3N5XZA2)
  7-phospho-2-dehydro-3-deoxy-D-arabino-heptonate = 3-dehydroquinate + phosphate [RHEA:21968]
Step 3 of 7: 3-dehydroquinate dehydratase (EC 4.2.1.10). Genes: aroQ (DRW07_10870, A0A3N5ZAN3)
  3-dehydroquinate = 3-dehydroshikimate + H2O [RHEA:21096]
Step 4 of 7: shikimate dehydrogenase (NADP(+)) (EC 1.1.1.25). Genes: aroE (DRW07_12075, A0A3N5XZN7)
  shikimate + NADP(+) = 3-dehydroshikimate + NADPH + H(+) [RHEA:17737]
Step 5 of 7: shikimate kinase (EC 2.7.1.71). Genes: aroK (DRW07_09765, A0A3N5YM64)
  shikimate + ATP = 3-phosphoshikimate + ADP + H(+) [RHEA:13121]
Step 6 of 7: 3-phosphoshikimate 1-carboxyvinyltransferase (EC 2.5.1.19). Genes: aroA (DRW07_07995, A0A3N5YNY5)
  3-phosphoshikimate + phosphoenolpyruvate = 5-O-(1-carboxyvinyl)-3-phosphoshikimate + phosphate [RHEA:21256]
Step 7 of 7: chorismate synthase (EC 4.2.3.5). Genes: aroC (DRW07_03050, A0A3N5Y3C9)
  5-O-(1-carboxyvinyl)-3-phosphoshikimate = chorismate + phosphate [RHEA:21020]
